Flavonoid biosynthesis - Elaeis guineensis (African oil palm)
KEGG pathway egu00941
Organism: Elaeis guineensis (African oil palm) (Eukaryotes > Plants > Monocots > Palm family)
Genes are placed on KEGG's reference pathway by orthology. The organism may not use every step.
Class: Metabolism > Biosynthesis of other secondary metabolites

[Flavonoid biosynthesis, naringenin => pelargonidin (module M00138, complete in this genome)]
1. Naringenin => Dihydrokaempferol. Naringenin + 2-Oxoglutarate + Oxygen <=> Dihydrokaempferol + Succinate + CO2 (R02444, EC 1.14.11.9). Catalysed by naringenin 3-dioxygenase: 105054663, 105059410.
2. Dihydrokaempferol => cis-3,4-Leucopelargonidin. cis-3,4-Leucopelargonidin + NADP+ <=> Dihydrokaempferol + NADPH + H+ (R03123, EC 1.1.1.219). Catalysed by bifunctional dihydroflavonol 4-reductase/flavanone 4-reductase: 105048473.
3. cis-3,4-Leucopelargonidin => Pelargonidin. cis-3,4-Leucopelargonidin + 2-Oxoglutarate + Oxygen <=> Pelargonidin + Succinate + CO2 + 2 H2O (R04276, EC 1.14.20.4). Catalysed by anthocyanidin synthase: 105035842, 105054281.

[Flavanone biosynthesis, p-coumaroyl-CoA => liquiritigenin (module M00940, partly present)]
1. p-Coumaroyl-CoA => Isoliquiritigenin. p-Coumaroyl-CoA + 3 Malonyl-CoA + NADPH + H+ <=> Isoliquiritigenin + 4 CoA + 3 CO2 + NADP+ + H2O (R06568, EC 2.3.1.170). Catalysed by chalcone synthase: 105034617, 105034618, 105035716, 105036364, 105036921, 105041005, 105041007, 105041539, 105044627, 105050962, 105060373, 140850860, 140856579, 140856581, 140856584, 140856585, 140859750.
2. Isoliquiritigenin <=> Liquiritigenin (R06556, EC 5.5.1.6). Catalysed by chalcone isomerase: 105035984, 105045978, 105052295.

[Further reactions]
* Naringenin => Eriodictyol. Naringenin + [Reduced NADPH---hemoprotein reductase] + Oxygen <=> Eriodictyol + [Oxidized NADPH---hemoprotein reductase] + H2O (R02442, EC 1.14.14.81, 1.14.14.82). Catalysed by flavonoid 3'-monooxygenase: 105055971, 105058071; flavonoid 3',5'-hydroxylase: 105032764, 105036168, 105045491, 105045492, 105045493, 105053152, 105053153, 105053154.
* Luteolin => Tricetin. Luteolin + [Reduced NADPH---hemoprotein reductase] + Oxygen <=> Tricetin + [Oxidized NADPH---hemoprotein reductase] + H2O (R10260, EC 1.14.14.81). Catalysed by flavonoid 3',5'-hydroxylase: 105032764, 105036168, 105045491, 105045492, 105045493, 105053152, 105053153, 105053154.
* Eriodictyol => Taxifolin. Eriodictyol + 2-Oxoglutarate + Oxygen <=> Taxifolin + Succinate + CO2 (R03640, EC 1.14.11.9). Catalysed by naringenin 3-dioxygenase: 105054663, 105059410.
* Taxifolin => Quercetin. Taxifolin + 2-Oxoglutarate + Oxygen <=> Quercetin + Succinate + CO2 + H2O (R02160, EC 1.14.20.6). Catalysed by flavonol synthase: 105058232.
* Quercetin => Myricetin. Quercetin + [Reduced NADPH---hemoprotein reductase] + Oxygen <=> Myricetin + [Oxidized NADPH---hemoprotein reductase] + H2O (R10258, EC 1.14.14.81). Catalysed by flavonoid 3',5'-hydroxylase: 105032764, 105036168, 105045491, 105045492, 105045493, 105053152, 105053153, 105053154.
* Taxifolin => Leucocyanidin. Leucocyanidin + NADP+ <=> Taxifolin + NADPH + H+ (R03636, EC 1.1.1.219). Catalysed by bifunctional dihydroflavonol 4-reductase/flavanone 4-reductase: 105048473.
* Leucocyanidin => Cyanidin. Cyanidin + Succinate + CO2 + 2 H2O <=> Leucocyanidin + 2-Oxoglutarate + Oxygen + H+ (R05036, EC 1.14.20.4). Catalysed by anthocyanidin synthase: 105035842, 105054281.
* Cyanidin => (-)-Epicatechin. (-)-Epicatechin + 2 NADP+ <=> Cyanidin + 2 NADPH + H+ (R06542, EC 1.3.1.77). Catalysed by anthocyanidin reductase: 105035639.
* Leucocyanidin => Taxifolin. Leucocyanidin + 2-Oxoglutarate + Oxygen <=> Taxifolin + Succinate + CO2 + H2O (R05723, EC 1.14.20.4). Catalysed by anthocyanidin synthase: 105035842, 105054281.
* Taxifolin => Dihydromyricetin. Taxifolin + [Reduced NADPH---hemoprotein reductase] + Oxygen <=> Dihydromyricetin + [Oxidized NADPH---hemoprotein reductase] + H2O (R03639, EC 1.14.14.81). Catalysed by flavonoid 3',5'-hydroxylase: 105032764, 105036168, 105045491, 105045492, 105045493, 105053152, 105053153, 105053154.
* Dihydromyricetin => Leucodelphinidin. Leucodelphinidin + NADP+ <=> Dihydromyricetin + NADPH + H+ (R05038, EC 1.1.1.219). Catalysed by bifunctional dihydroflavonol 4-reductase/flavanone 4-reductase: 105048473.
* Leucodelphinidin => Delphinidin. Delphinidin + Succinate + CO2 + 2 H2O <=> Leucodelphinidin + 2-Oxoglutarate + Oxygen + H+ (R05037, EC 1.14.20.4). Catalysed by anthocyanidin synthase: 105035842, 105054281.
* Delphinidin => (-)-Epigallocatechin. (-)-Epigallocatechin + 2 NADP+ <=> Delphinidin + 2 NADPH + H+ (R06543, EC 1.3.1.77). Catalysed by anthocyanidin reductase: 105035639.
* Leucodelphinidin => (+)-Gallocatechin. Leucodelphinidin + NADPH + H+ <=> (+)-Gallocatechin + NADP+ + H2O (R06533, EC 1.17.1.3). Catalysed by leucoanthocyanidin reductase: 105041053, 105048528.
* Dihydromyricetin => Myricetin. Dihydromyricetin + 2-Oxoglutarate + Oxygen <=> Myricetin + Succinate + CO2 + H2O (R06539, EC 1.14.20.6). Catalysed by flavonol synthase: 105058232.
* Leucocyanidin => (+)-Catechin. Leucocyanidin + NADPH + H+ <=> (+)-Catechin + NADP+ + H2O (R06532, EC 1.17.1.3). Catalysed by leucoanthocyanidin reductase: 105041053, 105048528.
* Eriodictyol => Luteoforol. Luteoforol + NADP+ <=> Eriodictyol + NADPH + H+ (R04901, EC 1.1.1.234). Catalysed by bifunctional dihydroflavonol 4-reductase/flavanone 4-reductase: 105048473.
* Eriodictyol => Pentahydroxyflavanone. Eriodictyol + [Reduced NADPH---hemoprotein reductase] + Oxygen <=> Pentahydroxyflavanone + [Oxidized NADPH---hemoprotein reductase] + H2O (R04902, EC 1.14.14.81). Catalysed by flavonoid 3',5'-hydroxylase: 105032764, 105036168, 105045491, 105045492, 105045493, 105053152, 105053153, 105053154.
* Pentahydroxyflavanone => Dihydromyricetin. Pentahydroxyflavanone + 2-Oxoglutarate + Oxygen <=> Dihydromyricetin + Succinate + CO2 (R05039, EC 1.14.11.9). Catalysed by naringenin 3-dioxygenase: 105054663, 105059410.
* Apigenin => Luteolin. Apigenin + [Reduced NADPH---hemoprotein reductase] + Oxygen <=> Luteolin + [Oxidized NADPH---hemoprotein reductase] + H2O (R06537, EC 1.14.14.81, 1.14.14.82). Catalysed by flavonoid 3'-monooxygenase: 105055971, 105058071; flavonoid 3',5'-hydroxylase: 105032764, 105036168, 105045491, 105045492, 105045493, 105053152, 105053153, 105053154.
* Naringenin => Apiforol. Naringenin + NADPH + H+ <=> Apiforol + NADP+ (R06610, EC 1.1.1.234). Catalysed by bifunctional dihydroflavonol 4-reductase/flavanone 4-reductase: 105048473.
* Dihydrokaempferol => Taxifolin. Dihydrokaempferol + [Reduced NADPH---hemoprotein reductase] + Oxygen <=> Taxifolin + [Oxidized NADPH---hemoprotein reductase] + H2O (R03124, EC 1.14.14.81, 1.14.14.82). Catalysed by flavonoid 3'-monooxygenase: 105055971, 105058071; flavonoid 3',5'-hydroxylase: 105032764, 105036168, 105045491, 105045492, 105045493, 105053152, 105053153, 105053154.
* Dihydrokaempferol => Kaempferol. Dihydrokaempferol + 2-Oxoglutarate + Oxygen <=> Kaempferol + Succinate + CO2 + H2O (R03126, EC 1.14.20.6). Catalysed by flavonol synthase: 105058232.
* Kaempferol => Quercetin. Kaempferol + [Reduced NADPH---hemoprotein reductase] + Oxygen <=> Quercetin + [Oxidized NADPH---hemoprotein reductase] + H2O (R06538, EC 1.14.14.81, 1.14.14.82). Catalysed by flavonoid 3'-monooxygenase: 105055971, 105058071; flavonoid 3',5'-hydroxylase: 105032764, 105036168, 105045491, 105045492, 105045493, 105053152, 105053153, 105053154.
* cis-3,4-Leucopelargonidin => Dihydrokaempferol. cis-3,4-Leucopelargonidin + 2-Oxoglutarate + Oxygen <=> Dihydrokaempferol + Succinate + CO2 + H2O (R06540, EC 1.14.20.4). Catalysed by anthocyanidin synthase: 105035842, 105054281.
* cis-3,4-Leucopelargonidin => Afzelechin. cis-3,4-Leucopelargonidin + NADPH + H+ <=> Afzelechin + NADP+ + H2O (R06615, EC 1.17.1.3). Catalysed by leucoanthocyanidin reductase: 105041053, 105048528.
* Pelargonidin => (-)-Epiafzelechin. (-)-Epiafzelechin + 2 NADP+ <=> Pelargonidin + 2 NADPH + H+ (R06541, EC 1.3.1.77). Catalysed by anthocyanidin reductase: 105035639.
* p-Coumaroyl-CoA => Naringenin chalcone. p-Coumaroyl-CoA + 3 Malonyl-CoA <=> Naringenin chalcone + 4 CoA + 3 CO2 (R01613, EC 2.3.1.74). Catalysed by chalcone synthase: 105034617, 105034618, 105035716, 105036364, 105036921, 105041005, 105041007, 105041539, 105044627, 105050962, 105060373, 140850860, 140856579, 140856581, 140856584, 140856585, 140859750.
* Naringenin chalcone => Naringenin. Naringenin <=> Naringenin chalcone (R02446, EC 5.5.1.6). Catalysed by chalcone isomerase: 105035984, 105045978, 105052295.
* p-Coumaroyl-CoA => 4-Coumaroylshikimate. p-Coumaroyl-CoA + Shikimate <=> CoA + 4-Coumaroylshikimate (R02416, EC 2.3.1.133). Catalysed by shikimate O-hydroxycinnamoyltransferase: 105037012, 105037184, 105060153, 105060154, 140853465, 140854846, 140854847.
* 4-Coumaroylshikimate => 5-O-Caffeoylshikimic acid. 4-Coumaroylshikimate + [Reduced NADPH---hemoprotein reductase] + Oxygen <=> 5-O-Caffeoylshikimic acid + [Oxidized NADPH---hemoprotein reductase] + H2O (R06582, EC 1.14.14.96). Catalysed by 5-O-(4-coumaroyl)-D-quinate 3'-monooxygenase: 105033349, 105052441.
* 5-O-Caffeoylshikimic acid => Caffeoyl-CoA. 5-O-Caffeoylshikimic acid + CoA <=> Caffeoyl-CoA + Shikimate (R07433, EC 2.3.1.133). Catalysed by shikimate O-hydroxycinnamoyltransferase: 105037012, 105037184, 105060153, 105060154, 140853465, 140854846, 140854847.
* Caffeoyl-CoA => Feruloyl-CoA. S-Adenosyl-L-methionine + Caffeoyl-CoA <=> S-Adenosyl-L-homocysteine + Feruloyl-CoA (R01942, EC 2.1.1.104). Catalysed by caffeoyl-CoA O-methyltransferase: 105032439, 105050332, 105051169, 105051171, 105051182, 140851598, 140852054.
* Feruloyl-CoA => Homoeriodictyol chalcone. Feruloyl-CoA + 3 Malonyl-CoA <=> Homoeriodictyol chalcone + 4 CoA + 3 CO2 (R07989, EC 2.3.1.74). Catalysed by chalcone synthase: 105034617, 105034618, 105035716, 105036364, 105036921, 105041005, 105041007, 105041539, 105044627, 105050962, 105060373, 140850860, 140856579, 140856581, 140856584, 140856585, 140859750.
* Caffeoyl-CoA => Eriodictyol chalcone. Caffeoyl-CoA + 3 Malonyl-CoA <=> Eriodictyol chalcone + 4 CoA + 3 CO2 (R07988, EC 2.3.1.74). Catalysed by chalcone synthase: 105034617, 105034618, 105035716, 105036364, 105036921, 105041005, 105041007, 105041539, 105044627, 105050962, 105060373, 140850860, 140856579, 140856581, 140856584, 140856585, 140859750.
* p-Coumaroyl-CoA => p-Coumaroyl quinic acid. p-Coumaroyl-CoA + Quinate <=> CoA + p-Coumaroyl quinic acid (R07432, EC 2.3.1.133). Catalysed by shikimate O-hydroxycinnamoyltransferase: 105037012, 105037184, 105060153, 105060154, 140853465, 140854846, 140854847.
* p-Coumaroyl quinic acid => Chlorogenate. p-Coumaroyl quinic acid + [Reduced NADPH---hemoprotein reductase] + Oxygen <=> Chlorogenate + [Oxidized NADPH---hemoprotein reductase] + H2O (R04342, EC 1.14.14.96). Catalysed by 5-O-(4-coumaroyl)-D-quinate 3'-monooxygenase: 105033349, 105052441.
* Chlorogenate => Caffeoyl-CoA. Caffeoyl-CoA + Quinate <=> CoA + Chlorogenate (R01945, EC 2.3.1.133). Catalysed by shikimate O-hydroxycinnamoyltransferase: 105037012, 105037184, 105060153, 105060154, 140853465, 140854846, 140854847.
* Dihydro-4-coumaroyl-CoA => Phloretin. Dihydro-4-coumaroyl-CoA + 3 Malonyl-CoA <=> Phloretin + 4 CoA + 3 CO2 (R12117, EC 2.3.1.74). Catalysed by chalcone synthase: 105034617, 105034618, 105035716, 105036364, 105036921, 105041005, 105041007, 105041539, 105044627, 105050962, 105060373, 140850860, 140856579, 140856581, 140856584, 140856585, 140859750.
* Butein <=> Butin (R07995, EC 5.5.1.6). Catalysed by chalcone isomerase: 105035984, 105045978, 105052295.
* Butin => Fustin. Butin + 2-Oxoglutarate + Oxygen <=> Fustin + Succinate + CO2 (R07997, EC 1.14.11.9). Catalysed by naringenin 3-dioxygenase: 105054663, 105059410.
* Fustin => Fisetinidol-4beta-ol. Fisetinidol-4beta-ol + NADP+ <=> Fustin + NADPH + H+ (R07999, EC 1.1.1.219). Catalysed by bifunctional dihydroflavonol 4-reductase/flavanone 4-reductase: 105048473.
* Liquiritigenin => Garbanzol. Liquiritigenin + 2-Oxoglutarate + Oxygen <=> Garbanzol + Succinate + CO2 (R07996, EC 1.14.11.9). Catalysed by naringenin 3-dioxygenase: 105054663, 105059410.
* Garbanzol => 5-Deoxyleucopelargonidin. 5-Deoxyleucopelargonidin + NADP+ <=> Garbanzol + NADPH + H+ (R07998, EC 1.1.1.219). Catalysed by bifunctional dihydroflavonol 4-reductase/flavanone 4-reductase: 105048473.
* Garbanzol => Fustin. Garbanzol + [Reduced NADPH---hemoprotein reductase] + Oxygen <=> Fustin + [Oxidized NADPH---hemoprotein reductase] + H2O (R08032, EC 1.14.14.82). Catalysed by flavonoid 3'-monooxygenase: 105055971, 105058071.
* Liquiritigenin => Butin. Liquiritigenin + [Reduced NADPH---hemoprotein reductase] + Oxygen <=> Butin + [Oxidized NADPH---hemoprotein reductase] + H2O (R08002, EC 1.14.14.82). Catalysed by flavonoid 3'-monooxygenase: 105055971, 105058071.
* Cinnamoyl-CoA => Pinocembrin chalcone. Cinnamoyl-CoA + 3 Malonyl-CoA <=> Pinocembrin chalcone + 4 CoA + 3 CO2 (R07987, EC 2.3.1.74). Catalysed by chalcone synthase: 105034617, 105034618, 105035716, 105036364, 105036921, 105041005, 105041007, 105041539, 105044627, 105050962, 105060373, 140850860, 140856579, 140856581, 140856584, 140856585, 140859750.
* Pinocembrin chalcone <=> Pinocembrin (R07990, EC 5.5.1.6). Catalysed by chalcone isomerase: 105035984, 105045978, 105052295.
* Pinocembrin => Pinobanksin. Pinocembrin + 2-Oxoglutarate + Oxygen <=> Pinobanksin + Succinate + CO2 (R07993, EC 1.14.11.9). Catalysed by naringenin 3-dioxygenase: 105054663, 105059410.
* Pinobanksin => Galangin. Pinobanksin + 2-Oxoglutarate + Oxygen <=> Galangin + Succinate + CO2 + H2O (R08082, EC 1.14.20.6). Catalysed by flavonol synthase: 105058232.
* Cinnamoyl-CoA => p-Coumaroyl-CoA. Cinnamoyl-CoA + [Reduced NADPH---hemoprotein reductase] + Oxygen <=> p-Coumaroyl-CoA + [Oxidized NADPH---hemoprotein reductase] + H2O (R08815, EC 1.14.14.91). Catalysed by trans-cinnamate 4-monooxygenase: 105044830, 105045995, 105049276, 105050451, 105052309, 105057212.

[Modules complete in this genome]
* Flavanone biosynthesis, phenylalanine => naringenin (M00137)
* Flavonoid biosynthesis, naringenin => pelargonidin (M00138)
